EMBL GEMs Renibacterium salmoninarum ATCC 33209: Citric Acid Cycle
Organism: Renibacterium salmoninarum ATCC 33209
13 reactions and 16 genes.
The model file names no subsystems; reactions are grouped by the subsystem or pathway that their identifiers have in BiGG, VMH, KEGG or MetaCyc, so a group may be only a fragment of its pathway.

1. Oxoglutarate dehydrogenase (dihydrolipoamide S-succinyltransferase), EC 2.3.1.61
   CoA + S Succinyldihydrolipoamide → Succinyl-CoA + Dihydrolipoamide  (cytosol)
   Genes: WP_041684701.1

2. Succinyl-CoA synthetase (ADP-forming), EC 6.2.1.5
   ATP + CoA + Succinate ⇌ ADP + Phosphate + Succinyl-CoA  (cytosol)
   Genes: WP_012243815.1 and WP_012243816.1

3. Fumarate reductase, EC 1.3.99.1
   2-Demethylmenaquinol 8 + Fumarate → 2-Demethylmenaquinone 8 + Succinate  (cytosol)
   Genes: WP_012243764.1 and WP_012243765.1 and WP_012243766.1 and WP_080503854.1

4. Fumarase, EC 4.2.1.2
   Fumarate + H2O ⇌ L-Malate  (cytosol)
   Genes: WP_012246398.1

5. Malate dehydrogenase (ubiquinone 8 as acceptor)
   L-Malate + Ubiquinone-8 → Oxaloacetate + Ubiquinol-8  (cytosol)
   Genes: WP_012245316.1

6. Citrate synthase, EC 2.3.3.3
   Acetyl-CoA + H2O + Oxaloacetate → Citrate + CoA + H+  (cytosol)
   Genes: WP_012244265.1 or WP_012244600.1 or WP_012246269.1

7. Aconitase, EC 4.2.1.3
   Citrate ⇌ Isocitrate  (cytosol)
   Genes: WP_012245782.1

8. Isocitrate dehydrogenase (NADP), EC 1.1.1.42
   Isocitrate + NADP+ ⇌ 2-Oxoglutarate + CO2 + NADPH  (cytosol)
   Genes: WP_012243709.1

9. 2 oxoglutarate decarboxylase, EC 4.1.1.71
   2-Oxoglutarate + H+ → CO2 + Succinic semialdehyde  (cytosol)
   Genes: WP_041684533.1

10. Citrate lyase, EC 4.1.3.6
   Citrate → Acetate + Oxaloacetate  (cytosol)
   Genes: WP_012244009.1

11. Malate dehydrogenase (menaquinone 8 as acceptor)
   L-Malate + Menaquinone 8 → Menaquinol 8 + Oxaloacetate  (cytosol)
   Genes: WP_012245316.1

12. Fumarate reductase
   Fumarate + Menaquinol 8 → Menaquinone 8 + Succinate  (cytosol)
   Genes: WP_012243764.1 and WP_012243765.1 and WP_012243766.1 and WP_080503854.1

13. Succinate dehydrogenase, EC 1.3.5.1
   FADH2 + Fumarate → FAD + Succinate  (cytosol)
   Genes: WP_012243764.1 and WP_012243765.1 and WP_012243766.1 and WP_080503854.1

Genes: WP_012245782.1, WP_041684701.1, WP_012244009.1, WP_012244265.1, WP_012244600.1, WP_012246269.1, WP_012243764.1, WP_012243765.1, WP_012243766.1, WP_080503854.1, WP_012246398.1, WP_012243709.1, WP_012245316.1, WP_041684533.1, WP_012243815.1, WP_012243816.1